Folate biosynthesis in Pigmentibacter JX0631

Genome GCF_029873255.1 (Bdellovibrionota); 6 of 9 orthologous groups present.

- FolE, GTP cyclohydrolase I (COG0302; EC 3.5.4.16): QEJ31_RS00420 (WP_280591742.1, 198 aa)
  GTP + H2O = 7,8-dihydroneopterin 3'-triphosphate + formate + H(+)
- FolE2, GTP cyclohydrolase II (COG1469; EC 3.5.4.16): QEJ31_RS12195 (WP_280590484.1, 262 aa)
  GTP + H2O = 7,8-dihydroneopterin 3'-triphosphate + formate + H(+)
- FolB, Dihydroneopterin aldolase (COG1539; EC 4.1.2.25): QEJ31_RS04025 (WP_280592493.1, 136 aa)
  7,8-dihydroneopterin = 6-hydroxymethyl-7,8-dihydropterin + glycolaldehyde
- FolK, 7,8-dihydro-6-hydroxymethylpterin-pyrophosphokinase (COG0801; EC 2.7.6.3): QEJ31_RS09725 (WP_280589695.1, 166 aa)
  6-hydroxymethyl-7,8-dihydropterin + ATP = (7,8-dihydropterin-6-yl)methyl diphosphate + AMP + H(+)
- FolP, Dihydropteroate synthase (COG0294; EC 2.5.1.15): QEJ31_RS08300 (WP_280589289.1, 285 aa)
  (7,8-dihydropterin-6-yl)methyl diphosphate + 4-aminobenzoate = 7,8-dihydropteroate + diphosphate
- FolC, Folylpolyglutamate synthase/Dihydrofolate synthase (COG0285; EC 6.3.2.12;EC 6.3.2.17): QEJ31_RS08480 (WP_280589331.1, 420 aa)
  7,8-dihydropteroate + L-glutamate + ATP = 7,8-dihydrofolate + ADP + phosphate + H(+); (6S)-5,6,7,8-tetrahydrofolyl-(gamma-L-Glu)(n) + L-glutamate + ATP = (6S)-5,6,7,8-tetrahydrofolyl-(gamma-L-Glu)(n+1) + ADP + phosphate + H(+)
Not found in this genome: NIF3 (COG0327), PhoA (COG1785), FolA (COG0262)
